Organism: Pangasianodon hypophthalmus. Proteins placed by automatic annotation (unreviewed entries).

Member: dihydropyrimidine dehydrogenase (NADP(+)) (EC 1.3.1.2). Genes: PHYPO_G00005920 (A0A5N5Q5Z0)
  5,6-dihydrothymine + NADP(+) = thymine + NADPH + H(+) [RHEA:58284]
  5,6-dihydrouracil + NADP(+) = uracil + NADPH + H(+) [RHEA:18093]

Pathway: beta-alanine biosynthesis (amino-acid biosynthesis) in Pangasianodon hypophthalmus.
